EMBL GEMs Kordia jejudonensis SSK3 3: Anaplerotic Reactions
Organism: Kordia jejudonensis SSK3 3
7 reactions and 8 genes.
The model file names no subsystems; reactions are grouped by the subsystem or pathway that their identifiers have in BiGG, VMH, KEGG or MetaCyc, so a group may be only a fragment of its pathway.

reaction | equation | compartment | EC | gene rule | PMID
Isocitrate lyase | Isocitrate -> Glyoxylate + Succinate | cytosol | 4.1.3.1 | WP_046757633.1 | -
Malate synthase | Acetyl-CoA + Glyoxylate + H2O -> CoA + H+ + L-Malate | cytosol | 2.3.3.9 | WP_046757632.1 | -
Malic enzyme (NADP) | L-Malate + NADP+ -> CO2 + NADPH + Pyruvate | cytosol | 1.1.1.40 | WP_046755159.1 | -
Inorganic diphosphatase | H2O + Diphosphate -> H+ + 2 Phosphate | cytosol | 3.6.1.1 | WP_046756537.1 or WP_046757986.1 or WP_046758134.1 | -
Inorganic triphosphatase | H2O + Inorganic triphosphate -> H+ + Phosphate + Diphosphate | cytosol | 3.6.1.25 | WP_046756537.1 or WP_046757986.1 | -
Phosphoenolpyruvate carboxylase | CO2 + H2O + Phosphoenolpyruvate -> H+ + Oxaloacetate + Phosphate | cytosol | 4.1.1.31 | WP_046756779.1 | -
Phosphoenolpyruvate carboxykinase | ATP + Oxaloacetate -> ADP + CO2 + Phosphoenolpyruvate | cytosol | 4.1.1.49 | WP_046756327.1 | -

Genes: WP_046757633.1, WP_046757632.1, WP_046755159.1, WP_046756537.1, WP_046757986.1, WP_046758134.1, WP_046756779.1, WP_046756327.1